Organism: Triticum aestivum
Source: MapMan bin assignment (PLAZA 5.0)

Genes assigned to this bin (7):
LOC123084810, LOC123086951, LOC123093271, LOC123094427, LOC123098542, LOC123099540, LOC123180379

MapMan bin: External stimuli response > symbiont > lipid biosynthesis > glycerol-3-phosphate acyl transferase (RAM2)
Identifier: 26.10.3.2
Parent bin: External stimuli response > symbiont > lipid biosynthesis
